Pathway: Pentose phosphate pathway - Eurypyga helias (sunbittern)
KEGG pathway ehs00030
Organism: Eurypyga helias (sunbittern) (Eukaryotes > Animals > Birds > other Neoaves)
The steps and any description are KEGG's general ones. This genome's genes are matched to them by orthology.
Class: Metabolism > Carbohydrate metabolism

The pentose phosphate pathway is a process of glucose turnover that produces NADPH as reducing equivalents and pentoses as essential parts of nucleotides. There are two different phases in the pathway. One is irreversible oxidative phase in which glucose-6P is converted to ribulose-5P by oxidative decarboxylation, and NADPH is generated. The other is reversible non-oxidative phase in which phosphorylated sugars are interconverted to generate xylulose-5P, ribulose-5P, and ribose-5P. Phosphoribosyl pyrophosphate (PRPP) formed from ribose-5P is an activated compound used in the biosynthesis of histidine and purine/pyrimidine nucleotides. This pathway map also shows the Entner-Doudoroff pathway where 6-P-gluconate is dehydrated and then cleaved into pyruvate and glyceraldehyde-3P.

Pentose phosphate pathway (Pentose phosphate cycle) (module M00004, complete in this genome):
1) beta-D-Glucose 6-phosphate => D-Glucono-1,5-lactone 6-phosphate. beta-D-Glucose 6-phosphate + NADP+ <=> D-Glucono-1,5-lactone 6-phosphate + NADPH + H+ (R02736, EC 1.1.1.363, 1.1.1.49). Catalysed by hexose-6-phosphate dehydrogenase: 104509347.
2) D-Glucono-1,5-lactone 6-phosphate => 6-Phospho-D-gluconate. D-Glucono-1,5-lactone 6-phosphate + H2O <=> 6-Phospho-D-gluconate (R02035, EC 3.1.1.31). Catalysed by hexose-6-phosphate dehydrogenase: 104509347.
3) 6-Phospho-D-gluconate => D-Ribulose 5-phosphate. 6-Phospho-D-gluconate + NADP+ <=> D-Ribulose 5-phosphate + CO2 + NADPH + H+ (R01528, EC 1.1.1.44). Catalysed by 6-phosphogluconate dehydrogenase: PGD (104503443). Alternatively: 6-Phospho-D-gluconate + NAD+ <=> D-Ribulose 5-phosphate + CO2 + NADH + H+ (R10221, EC 1.1.1.343). Catalysed by 6-phosphogluconate dehydrogenase: PGD.
4) D-Ribulose 5-phosphate <=> D-Xylulose 5-phosphate (R01529, EC 5.1.3.1). Catalysed by ribulose-phosphate 3-epimerase: RPE (104507835).
5) From the product of step 3: D-Ribulose 5-phosphate <=> D-Ribose 5-phosphate. D-Ribose 5-phosphate <=> D-Ribulose 5-phosphate (R01056, EC 5.3.1.6). Catalysed by ribose 5-phosphate isomerase A: RPIA (104504502).
6) D-Ribose 5-phosphate + D-Xylulose 5-phosphate <=> Sedoheptulose 7-phosphate + D-Glyceraldehyde 3-phosphate. Sedoheptulose 7-phosphate + D-Glyceraldehyde 3-phosphate <=> D-Ribose 5-phosphate + D-Xylulose 5-phosphate (R01641, EC 2.2.1.1). Catalysed by transketolase: 104505952.
7) Sedoheptulose 7-phosphate + D-Glyceraldehyde 3-phosphate <=> D-Erythrose 4-phosphate + D-Fructose 6-phosphate (R08575, EC 2.2.1.2). Catalysed by transaldolase: TALDO1 (104504283).
8) D-Erythrose 4-phosphate + D-Xylulose 5-phosphate <=> D-Fructose 6-phosphate + D-Glyceraldehyde 3-phosphate. D-Fructose 6-phosphate + D-Glyceraldehyde 3-phosphate <=> D-Erythrose 4-phosphate + D-Xylulose 5-phosphate (R01067, EC 2.2.1.1). Catalysed by transketolase: 104505952.
9) D-Fructose 6-phosphate <=> alpha-D-Glucose 6-phosphate. alpha-D-Glucose 6-phosphate <=> D-Fructose 6-phosphate (R13199, EC 5.3.1.9). Catalysed by glucose-6-phosphate isomerase: GPI (104512181).
10) alpha-D-Glucose 6-phosphate <=> beta-D-Glucose 6-phosphate (R02739, EC 5.3.1.9). Catalysed by glucose-6-phosphate isomerase: GPI.

Further reactions:
- D-Fructose 1,6-bisphosphate <=> D-Glyceraldehyde 3-phosphate. D-Fructose 1,6-bisphosphate <=> Glycerone phosphate + D-Glyceraldehyde 3-phosphate (R01068, EC 4.1.2.13). Catalysed by fructose-bisphosphate aldolase, class I: ALDOB (104509020), 104516146.
- D-Ribose 5-phosphate <=> 5-Phospho-alpha-D-ribose 1-diphosphate. ATP + D-Ribose 5-phosphate <=> AMP + 5-Phospho-alpha-D-ribose 1-diphosphate (R01049, EC 2.7.6.1). Catalysed by ribose-phosphate pyrophosphokinase: 104504798.
- alpha-D-Glucose 6-phosphate <=> beta-D-Fructose 6-phosphate (R02740, EC 5.3.1.9). Catalysed by glucose-6-phosphate isomerase: GPI.
- D-Gluconic acid => 6-Phospho-D-gluconate. ATP + D-Gluconic acid <=> ADP + 6-Phospho-D-gluconate (R01737, EC 2.7.1.12). Catalysed by gluconokinase: IDNK (104508126).
- D-Glycerate => 2-Phospho-D-glycerate. D-Glycerate + ATP <=> 2-Phospho-D-glycerate + ADP (R08572, EC 2.7.1.165). Catalysed by glycerate 2-kinase: GLYCTK (104508354).
- D-Glucono-1,5-lactone => D-Gluconic acid. D-Glucono-1,5-lactone + H2O <=> D-Gluconic acid (R01519, EC 3.1.1.17). Catalysed by gluconolactonase: 104508672, 104508674.
- D-Ribose <=> D-Ribose 5-phosphate. ATP + D-Ribose <=> ADP + D-Ribose 5-phosphate (R01051, EC 2.7.1.15). Catalysed by ribokinase: RBKS (104513109).
- alpha-D-Ribose 1-phosphate <=> D-Ribose 5-phosphate (R01057, EC 5.4.2.2, 5.4.2.7). Catalysed by phosphoglucomutase: PGM1 (104508549); phosphoglucomutase / phosphopentomutase: PGM2 (104504339).
- Sedoheptulose => Sedoheptulose 7-phosphate. ATP + Sedoheptulose <=> ADP + Sedoheptulose 7-phosphate (R01844, EC 2.7.1.14). Catalysed by sedoheptulokinase: SHPK (104512075).
- 2-Deoxy-D-ribose 1-phosphate <=> 2-Deoxy-D-ribose 5-phosphate (R02749, EC 5.4.2.7). Catalysed by phosphoglucomutase / phosphopentomutase: PGM2.
- Deoxyribose <=> 2-Deoxy-D-ribose 5-phosphate. 2-Deoxy-D-ribose 5-phosphate + ADP <=> Deoxyribose + ATP (R02750, EC 2.7.1.15). Catalysed by ribokinase: RBKS.

Modules complete in this genome:
- Pentose phosphate pathway (Pentose phosphate cycle) (M00004)
- PRPP biosynthesis, ribose-5P => PRPP (M00005)
- Pentose phosphate pathway, oxidative phase, glucose-6P => ribulose-5P (M00006)
- Pentose phosphate pathway, non-oxidative phase, fructose-6P => ribose-5P (M00007)
